Terpenoid backbone biosynthesis - Nocardiopsis flavescens
KEGG pathway nfe00900
Organism: Nocardiopsis flavescens (Prokaryotes > Bacteria > Actinomycetota > Nocardiopsis)
Derived from the reference map by orthology, which does not show that the pathway is active here.
Only part of this genome's gene assignments is listed here.
Class: Metabolism > Metabolism of terpenoids and polyketides

Terpenoids, also known as isoprenoids, are a large class of natural products consisting of isoprene (C5) units. There are two biosynthetic pathways, the mevalonate pathway and the non-mevalonate pathway or the MEP/DOXP pathway, for the terpenoid building blocks: isopentenyl diphosphate (IPP) and dimethylallyl diphosphate (DMAPP). The action of prenyltransferases then generates higher-order building blocks: geranyl diphosphate (GPP), farsenyl diphosphate (FPP), and geranylgeranyl diphosphate (GGPP), which are the precursors of monoterpenoids (C10), sesquiterpenoids (C15), and diterpenoids (C20), respectively. Condensation of these building blocks gives rise to the precursors of sterols (C30) and carotenoids (C40). The MEP/DOXP pathway is absent in higher animals and fungi, but in green plants the MEP/DOXP and mevalonate pathways co-exist in separate cellular compartments. The MEP/DOXP pathway, operating in the plastids, is responsible for the formation of essential oil monoterpenes and linalyl acetate, some sesquiterpenes, diterpenes, and carotenoids and phytol. The mevalonate pathway, operating in the cytosol, gives rise to triterpenes, sterols, and most sesquiterpenes.

Reactions:
  Acetyl-CoA <=> Acetoacetyl-CoA. 2 Acetyl-CoA <=> CoA + Acetoacetyl-CoA (R00238, EC 2.3.1.9). Catalysed by acetyl-CoA C-acetyltransferase: HUT17_03925.
  2-Phospho-4-(cytidine 5'-diphospho)-2-C-methyl-D-erythritol => 2-C-Methyl-D-erythritol 2,4-cyclodiphosphate. 2-Phospho-4-(cytidine 5'-diphospho)-2-C-methyl-D-erythritol <=> 2-C-Methyl-D-erythritol 2,4-cyclodiphosphate + CMP (R05637, EC 4.6.1.12). Catalysed by 2-C-methyl-D-erythritol 2,4-cyclodiphosphate synthase: HUT17_03160.
